Glycerophospholipid metabolism in Clostridium frigidicarnis DSM 12271
Subsystem of EMBL GEMs Clostridium frigidicarnis DSM 12271, a genome-scale metabolic model of Clostridium frigidicarnis DSM 12271. It holds 93 reactions and 12 genes.
The model file names no subsystems; reactions are grouped by the subsystem or pathway that their identifiers have in BiGG, VMH, KEGG or MetaCyc, so a group may be only a fragment of its pathway.

1. 2-acyl-glycerophospho-ethanolamine acyltransferase (n-C14:1)
   2-Acyl-sn-glycero-3-phosphoethanolamine (n-C14:1) + ATP + Tetradecenoate (n-C14:1) → AMP + Phosphatidylethanolamine (ditetradec-7-enoyl, n-C14:1) + Diphosphate  (cytosol)

2. 2-acyl-glycerophospho-glycerol acyltransferase (n-C14:1)
   2-Acyl-sn-glycero-3-phosphoglycerol (n-C14:1) + ATP + Tetradecenoate (n-C14:1) → AMP + Phosphatidylglycerol (ditetradec-7-enoyl, n-C14:1) + Diphosphate  (cytosol)

3. Diacylglycerol kinase (n-C12:0)
   1,2-Diacyl-sn-glycerol (didodecanoyl, n-C12:0) + ATP → ADP + H+ + 1,2-didodecanoyl-sn-glycerol 3-phosphate  (cytosol)
   Genes: WP_090038188.1

4. CDP-diacylglycerol synthetase (n-C12:0), EC 2.7.7.41
   CTP + H+ + 1,2-didodecanoyl-sn-glycerol 3-phosphate → CDP-1,2-didodecanoylglycerol + Diphosphate  (cytosol)
   Genes: WP_090039319.1 or WP_090039343.1

5. Phosphatidylglycerol synthase (n-C12:0), EC 2.7.8.5
   CDP-1,2-didodecanoylglycerol + Glycerol 3-phosphate → CMP + H+ + Phosphatidylglycerophosphate (didodecanoyl, n-C12:0)  (cytosol)
   Genes: WP_090039305.1

6. Phosphatidylglycerol phosphate phosphatase (n-C14:0), EC 3.1.3.27
   H2O + Phosphatidylglycerophosphate (didodecanoyl, n-C12:0) → Phosphatidylglycerol (didodecanoyl, n-C12:0) + Phosphate  (cytosol)

7. Phosphatidylserine syntase (n-C12:0), EC 2.7.8.8
   CDP-1,2-didodecanoylglycerol + L-Serine → CMP + H+ + Phosphatidylserine (didodecanoyl, n-C12:0)  (cytosol)
   Genes: WP_090042658.1

8. Phosphatidylserine decarboxylase (n-C12:0), EC 4.1.1.65
   H+ + Phosphatidylserine (didodecanoyl, n-C12:0) → CO2 + Phosphatidylethanolamine (didodecanoyl, n-C12:0)  (cytosol)
   Genes: WP_090042674.1

9. Diacylglycerol kinase (n-C14:0)
   1,2-Diacyl-sn-glycerol (ditetradecanoyl, n-C14:0) + ATP → ADP + H+ + 1,2-ditetradecanoyl-sn-glycerol 3-phosphate  (cytosol)
   Genes: WP_090038188.1

10. CDP-diacylglycerol synthetase (n-C14:0), EC 2.7.7.41
   CTP + H+ + 1,2-ditetradecanoyl-sn-glycerol 3-phosphate → CDP-1,2-ditetradecanoylglycerol + Diphosphate  (cytosol)
   Genes: WP_090039319.1 or WP_090039343.1

11. Phosphatidylglycerol synthase (n-C14:0)
   CDP-1,2-ditetradecanoylglycerol + Glycerol 3-phosphate → CMP + H+ + Phosphatidylglycerophosphate (ditetradecanoyl, n-C14:0)  (cytosol)
   Genes: WP_090039305.1

12. Phosphatidylglycerol phosphate phosphatase (n-C14:0)
   H2O + Phosphatidylglycerophosphate (ditetradecanoyl, n-C14:0) → Phosphatidylglycerol (ditetradecanoyl, n-C14:0) + Phosphate  (cytosol)

13. Phosphatidylserine syntase (n-C14:0)
   CDP-1,2-ditetradecanoylglycerol + L-Serine → CMP + H+ + Phosphatidylserine (ditetradecanoyl, n-C14:0)  (cytosol)
   Genes: WP_090042658.1

14. Phosphatidylserine decarboxylase (n-C14:0)
   H+ + Phosphatidylserine (ditetradecanoyl, n-C14:0) → CO2 + Phosphatidylethanolamine (ditetradecanoyl, n-C14:0)  (cytosol)
   Genes: WP_090042674.1

15. Diacylglycerol kinase (n-C16:0), EC 2.7.1.107
   1,2-Diacyl-sn-glycerol (dihexadecanoyl, n-C16:0) + ATP → ADP + H+ + 1,2-dihexadecanoyl-sn-glycerol 3-phosphate  (cytosol)
   Genes: WP_090038188.1

16. CDP-diacylglycerol synthetase (n-C16:0), EC 2.7.7.41
   CTP + H+ + 1,2-dihexadecanoyl-sn-glycerol 3-phosphate → CDP-1,2-dihexadecanoylglycerol + Diphosphate  (cytosol)
   Genes: WP_090039319.1 or WP_090039343.1

17. Phosphatidylglycerol synthase (n-C16:0), EC 2.7.8.5
   CDP-1,2-dihexadecanoylglycerol + Glycerol 3-phosphate → CMP + H+ + Phosphatidylglycerophosphate (dihexadecanoyl, n-C16:0)  (cytosol)
   Genes: WP_090039305.1

18. Phosphatidylglycerol phosphate phosphatase (n-C16:0), EC 3.1.3.27
   H2O + Phosphatidylglycerophosphate (dihexadecanoyl, n-C16:0) → Phosphatidylglycerol (dihexadecanoyl, n-C16:0) + Phosphate  (cytosol)

19. Phosphatidylserine syntase (n-C16:0), EC 2.7.8.8
   CDP-1,2-dihexadecanoylglycerol + L-Serine → CMP + H+ + Phosphatidylserine (dihexadecanoyl, n-C16:0)  (cytosol)
   Genes: WP_090042658.1

20. Phosphatidylserine decarboxylase (n-C16:0), EC 4.1.1.65
   H+ + Phosphatidylserine (dihexadecanoyl, n-C16:0) → CO2 + Phosphatidylethanolamine (dihexadecanoyl, n-C16:0)  (cytosol)
   Genes: WP_090042674.1

21. Diacylglycerol kinase (n-C16:1)
   1,2-Diacyl-sn-glycerol (dihexadec-9-enoyl, n-C16:1) + ATP → ADP + H+ + 1,2-dihexadec-9-enoyl-sn-glycerol 3-phosphate  (cytosol)
   Genes: WP_090038188.1

22. CDP-diacylglycerol synthetase (n-C16:1), EC 2.7.7.41
   CTP + H+ + 1,2-dihexadec-9-enoyl-sn-glycerol 3-phosphate → CDP-1,2-dihexadec-9-enoylglycerol + Diphosphate  (cytosol)
   Genes: WP_090039319.1 or WP_090039343.1

23. Phosphatidylglycerol synthase (n-C16:1), EC 2.7.8.5
   CDP-1,2-dihexadec-9-enoylglycerol + Glycerol 3-phosphate → CMP + H+ + Phosphatidylglycerophosphate (dihexadec-9-enoyl, n-C16:1)  (cytosol)
   Genes: WP_090039305.1

24. Phosphatidylglycerol phosphate phosphatase (n-C16:1), EC 3.1.3.27
   H2O + Phosphatidylglycerophosphate (dihexadec-9-enoyl, n-C16:1) → Phosphatidylglycerol (dihexadec-9-enoyl, n-C16:1) + Phosphate  (cytosol)

25. Phosphatidylserine syntase (n-C16:1), EC 2.7.8.8
   CDP-1,2-dihexadec-9-enoylglycerol + L-Serine → CMP + H+ + Phosphatidylserine (dihexadec-9-enoyl, n-C16:1)  (cytosol)
   Genes: WP_090042658.1

26. Phosphatidylserine decarboxylase (n-C16:1), EC 4.1.1.65
   H+ + Phosphatidylserine (dihexadec-9-enoyl, n-C16:1) → CO2 + Phosphatidylethanolamine (dihexadec-9enoyl, n-C16:1)  (cytosol)
   Genes: WP_090042674.1

27. Diacylglycerol kinase (n-C18:0)
   1,2-Diacyl-sn-glycerol (dioctadecanoyl, n-C18:0) + ATP → ADP + H+ + 1,2-dioctadecanoyl-sn-glycerol 3-phosphate  (cytosol)
   Genes: WP_090038188.1

28. CDP-diacylglycerol synthetase (n-C18:0), EC 2.7.7.41
   CTP + H+ + 1,2-dioctadecanoyl-sn-glycerol 3-phosphate → CDP-1,2-dioctadecanoylglycerol + Diphosphate  (cytosol)
   Genes: WP_090039319.1 or WP_090039343.1

29. Phosphatidylglycerol synthase (n-C18:0), EC 2.7.8.5
   CDP-1,2-dioctadecanoylglycerol + Glycerol 3-phosphate → CMP + H+ + Phosphatidylglycerophosphate (dioctadecanoyl, n-C18:0)  (cytosol)
   Genes: WP_090039305.1

30. Phosphatidylglycerol phosphate phosphatase (n-C18:0), EC 3.1.3.27
   H2O + Phosphatidylglycerophosphate (dioctadecanoyl, n-C18:0) → Phosphatidylglycerol (dioctadecanoyl, n-C18:0) + Phosphate  (cytosol)

31. Phosphatidylserine syntase (n-C18:0), EC 2.7.8.8
   CDP-1,2-dioctadecanoylglycerol + L-Serine → CMP + H+ + Phosphatidylserine (dioctadecanoyl, n-C18:0)  (cytosol)
   Genes: WP_090042658.1

32. Phosphatidylserine decarboxylase (n-C18:0), EC 4.1.1.65
   H+ + Phosphatidylserine (dioctadecanoyl, n-C18:0) → CO2 + Phosphatidylethanolamine (dioctadecanoyl, n-C18:0)  (cytosol)
   Genes: WP_090042674.1

33. Diacylglycerol kinase (n-C18:1)
   1,2-Diacyl-sn-glycerol (dioctadec-11-enoyl, n-C18:1) + ATP → ADP + H+ + 1,2-dioctadec-11-enoyl-sn-glycerol 3-phosphate  (cytosol)
   Genes: WP_090038188.1

34. CDP-diacylglycerol synthetase (n-C18:1), EC 2.7.7.41
   CTP + H+ + 1,2-dioctadec-11-enoyl-sn-glycerol 3-phosphate → CDP-1,2-dioctadec-11-enoylglycerol + Diphosphate  (cytosol)
   Genes: WP_090039319.1 or WP_090039343.1

35. Phosphatidylglycerol synthase (n-C18:1), EC 2.7.8.5
   CDP-1,2-dioctadec-11-enoylglycerol + Glycerol 3-phosphate → CMP + H+ + Phosphatidylglycerophosphate (dioctadec-11-enoyl, n-C18:1)  (cytosol)
   Genes: WP_090039305.1

36. Phosphatidylglycerol phosphate phosphatase (n-C18:1), EC 3.1.3.27
   H2O + Phosphatidylglycerophosphate (dioctadec-11-enoyl, n-C18:1) → Phosphatidylglycerol (dioctadec-11-enoyl, n-C18:1) + Phosphate  (cytosol)

37. Phosphatidylserine syntase (n-C18:1), EC 2.7.8.8
   CDP-1,2-dioctadec-11-enoylglycerol + L-Serine → CMP + H+ + Phosphatidylserine (dioctadec-11-enoyl, n-C18:1)  (cytosol)
   Genes: WP_090042658.1

38. Phosphatidylserine decarboxylase (n-C18:1), EC 4.1.1.65
   H+ + Phosphatidylserine (dioctadec-11-enoyl, n-C18:1) → CO2 + Phosphatidylethanolamine (dioctadec-11-enoyl, n-C18:1)  (cytosol)
   Genes: WP_090042674.1

39. Lysophospholipase L2 (2-acylglycerophosphoethanolamine, n-C12:0)
   2-Acyl-sn-glycero-3-phosphoethanolamine (n-C12:0) + H2O → Dodecanoate (n-C12:0) + Sn-Glycero-3-phosphoethanolamine + H+  (cytosol)

40. Glycerophosphodiester phosphodiesterase (Glycerophosphoethanolamine), EC 3.1.4.46
   Sn-Glycero-3-phosphoethanolamine + H2O → Ethanolamine + Glycerol 3-phosphate + H+  (cytosol)
   Genes: WP_090040842.1 or WP_090041925.1

41. Glycerol-3-phosphate acyltransferase (C12:0), EC 2.3.1.15
   Dodecanoyl-ACP (n-C12:0ACP) + Glycerol 3-phosphate → 1-dodecanoyl-sn-glycerol 3-phosphate + Acyl carrier protein  (cytosol)
   Genes: WP_090042140.1

42. 1-tetradecanoyl-sn-glycerol 3-phosphate O-acyltransferase (n-C12:0), EC 2.3.1.51
   1-dodecanoyl-sn-glycerol 3-phosphate + Dodecanoyl-ACP (n-C12:0ACP) → Acyl carrier protein + 1,2-didodecanoyl-sn-glycerol 3-phosphate  (cytosol)
   Genes: WP_090041761.1 or WP_090042663.1

43. Glycerol-3-phosphate acyltransferase (C14:0), EC 2.3.1.15
   Glycerol 3-phosphate + Myristoyl-ACP (n-C14:0ACP) → 1-tetradecanoyl-sn-glycerol 3-phosphate + Acyl carrier protein  (cytosol)
   Genes: WP_090042140.1

44. 1-tetradecanoyl-sn-glycerol 3-phosphate O-acyltransferase (n-C14:0), EC 2.3.1.51
   1-tetradecanoyl-sn-glycerol 3-phosphate + Myristoyl-ACP (n-C14:0ACP) → Acyl carrier protein + 1,2-ditetradecanoyl-sn-glycerol 3-phosphate  (cytosol)
   Genes: WP_090041761.1 or WP_090042663.1

45. Glycerol-3-phosphate acyltransferase (C16:0), EC 2.3.1.15
   Glycerol 3-phosphate + Palmitoyl-ACP (n-C16:0ACP) → 1-hexadecanoyl-sn-glycerol 3-phosphate + Acyl carrier protein  (cytosol)
   Genes: WP_090042140.1

46. 1-hexadecanoyl-sn-glycerol 3-phosphate O-acyltransferase (n-C16:0), EC 2.3.1.51
   1-hexadecanoyl-sn-glycerol 3-phosphate + Palmitoyl-ACP (n-C16:0ACP) → Acyl carrier protein + 1,2-dihexadecanoyl-sn-glycerol 3-phosphate  (cytosol)
   Genes: WP_090041761.1 or WP_090042663.1

47. Glycerol-3-phosphate acyltransferase (C16:1), EC 2.3.1.15
   Glycerol 3-phosphate + Cis-hexadec-9-enoyl-[acyl-carrier protein] (n-C16:1) → 1-hexadec-9-enoyl-sn-glycerol 3-phosphate + Acyl carrier protein  (cytosol)
   Genes: WP_090042140.1

48. 1-hexadec-7-enoyl-sn-glycerol 3-phosphate O-acyltransferase (n-C16:1), EC 2.3.1.51
   1-hexadec-9-enoyl-sn-glycerol 3-phosphate + Cis-hexadec-9-enoyl-[acyl-carrier protein] (n-C16:1) → Acyl carrier protein + 1,2-dihexadec-9-enoyl-sn-glycerol 3-phosphate  (cytosol)
   Genes: WP_090041761.1 or WP_090042663.1

49. Glycerol-3-phosphate acyltransferase (C18:0), EC 2.3.1.15
   Glycerol 3-phosphate + Octadecanoyl-ACP (n-C18:0ACP) → 1-octadecanoyl-sn-glycerol 3-phosphate + Acyl carrier protein  (cytosol)
   Genes: WP_090042140.1

50. 1-octadecanoyl-sn-glycerol 3-phosphate O-acyltransferase (n-C18:0), EC 2.3.1.51
   1-octadecanoyl-sn-glycerol 3-phosphate + Octadecanoyl-ACP (n-C18:0ACP) → Acyl carrier protein + 1,2-dioctadecanoyl-sn-glycerol 3-phosphate  (cytosol)
   Genes: WP_090041761.1 or WP_090042663.1

51. Glycerol-3-phosphate acyltransferase (C18:1), EC 2.3.1.15
   Glycerol 3-phosphate + Cis-octadec-11-enoyl-[acyl-carrier protein] (n-C18:1) → 1-octadec-11-enoyl-sn-glycerol 3-phosphate + Acyl carrier protein  (cytosol)
   Genes: WP_090042140.1

52. 1-octadec-7-enoyl-sn-glycerol 3-phosphate O-acyltransferase (n-C18:1), EC 2.3.1.51
   1-octadec-11-enoyl-sn-glycerol 3-phosphate + Cis-octadec-11-enoyl-[acyl-carrier protein] (n-C18:1) → Acyl carrier protein + 1,2-dioctadec-11-enoyl-sn-glycerol 3-phosphate  (cytosol)
   Genes: WP_090041761.1 or WP_090042663.1

53. Glycerol-3-phosphate dehydrogenase (NAD), EC 1.1.1.94
   Glycerol 3-phosphate + Nicotinamide adenine dinucleotide ⇌ Dihydroxyacetone phosphate + H+ + Nicotinamide adenine dinucleotide - reduced  (cytosol)
   Genes: WP_090039610.1

54. Lysophospholipase L2 (2-acylglycerophosphoethanolamine, n-C14:0)
   2-Acyl-sn-glycero-3-phosphoethanolamine (n-C14:0) + H2O → Sn-Glycero-3-phosphoethanolamine + H+ + Tetradecanoate (n-C14:0)  (cytosol)

55. Lysophospholipase L2 (2-acylglycerophosphoethanolamine, n-C16:0), EC 3.1.1.5
   2-Acyl-sn-glycero-3-phosphoethanolamine (n-C16:0) + H2O → Sn-Glycero-3-phosphoethanolamine + H+ + Hexadecanoate (n-C16:0)  (cytosol)

56. Lysophospholipase L2 (2-acylglycerophosphoethanolamine, n-C16:1)
   2-Acyl-sn-glycero-3-phosphoethanolamine (n-C16:1) + H2O → Sn-Glycero-3-phosphoethanolamine + H+ + Hexadecenoate (n-C16:1)  (cytosol)

57. Lysophospholipase L2 (2-acylglycerophosphoethanolamine, n-C18:0), EC 3.1.1.5
   2-Acyl-sn-glycero-3-phosphoethanolamine (n-C18:0) + H2O → Sn-Glycero-3-phosphoethanolamine + H+ + Octadecanoate (n-C18:0)  (cytosol)

58. Lysophospholipase L2 (2-acylglycerophosphoethanolamine, n-C18:1)
   2-Acyl-sn-glycero-3-phosphoethanolamine (n-C18:1) + H2O → Sn-Glycero-3-phosphoethanolamine + H+ + Octadecenoate (n-C18:1)  (cytosol)

59. Phosphatidylglycerol phosphate phosphatase (periplasm, n-C14:0), EC 3.1.3.27
   H2O + Phosphatidylglycerophosphate (didodecanoyl, n-C12:0) → Phosphatidylglycerol (didodecanoyl, n-C12:0) + Phosphate  (periplasm)

60. Cardiolipin synthase (periplasmic, n-C12:0)
   2 Phosphatidylglycerol (didodecanoyl, n-C12:0) ⇌ Cardiolipin (tetradodecanoyl, n-C12:0) + Glycerol  (periplasm)

61. Cardiolipin hydrolase (periplasm, n-C12:0)
   Cardiolipin (tetradodecanoyl, n-C12:0) + H2O → H+ + 1,2-didodecanoyl-sn-glycerol 3-phosphate + Phosphatidylglycerol (didodecanoyl, n-C12:0)  (periplasm)

62. Phosphatidate phosphatase (periplasmic, n-C12:0)
   H2O + 1,2-didodecanoyl-sn-glycerol 3-phosphate → 1,2-Diacyl-sn-glycerol (didodecanoyl, n-C12:0) + Phosphate  (periplasm)

63. Cardiolipin synthase (periplasmic, n-C14:0)
   2 Phosphatidylglycerol (ditetradecanoyl, n-C14:0) ⇌ Cardiolipin (tetratetradecanoyl, n-C14:0) + Glycerol  (periplasm)

64. Cardiolipin hydrolase (periplasm, n-C14:0)
   Cardiolipin (tetratetradecanoyl, n-C14:0) + H2O → H+ + 1,2-ditetradecanoyl-sn-glycerol 3-phosphate + Phosphatidylglycerol (ditetradecanoyl, n-C14:0)  (periplasm)

65. Phosphatidate phosphatase (periplasmic, n-C14:0)
   H2O + 1,2-ditetradecanoyl-sn-glycerol 3-phosphate → 1,2-Diacyl-sn-glycerol (ditetradecanoyl, n-C14:0) + Phosphate  (periplasm)

66. Cardiolipin synthase (periplasmic, n-C16:0)
   2 Phosphatidylglycerol (dihexadecanoyl, n-C16:0) ⇌ Cardiolipin (tetrahexadecanoyl, n-C16:0) + Glycerol  (periplasm)

67. Cardiolipin hydrolase (periplasm, n-C16:0)
   Cardiolipin (tetrahexadecanoyl, n-C16:0) + H2O → H+ + 1,2-dihexadecanoyl-sn-glycerol 3-phosphate + Phosphatidylglycerol (dihexadecanoyl, n-C16:0)  (periplasm)

68. Phosphatidate phosphatase (periplasmic, n-C16:0), EC 3.1.3.4
   H2O + 1,2-dihexadecanoyl-sn-glycerol 3-phosphate → 1,2-Diacyl-sn-glycerol (dihexadecanoyl, n-C16:0) + Phosphate  (periplasm)

69. Cardiolipin synthase (periplasmic, n-C16:1)
   2 Phosphatidylglycerol (dihexadec-9-enoyl, n-C16:1) ⇌ Cardiolipin (tetrahexadec-9-enoyl, n-C16:1) + Glycerol  (periplasm)

70. Cardiolipin hydrolase (periplasm, n-C16:1)
   Cardiolipin (tetrahexadec-9-enoyl, n-C16:1) + H2O → H+ + 1,2-dihexadec-9-enoyl-sn-glycerol 3-phosphate + Phosphatidylglycerol (dihexadec-9-enoyl, n-C16:1)  (periplasm)

71. Phosphatidate phosphatase (periplasmic, n-C16:1)
   H2O + 1,2-dihexadec-9-enoyl-sn-glycerol 3-phosphate → 1,2-Diacyl-sn-glycerol (dihexadec-9-enoyl, n-C16:1) + Phosphate  (periplasm)

72. Cardiolipin synthase (periplasmic, n-C18:0)
   2 Phosphatidylglycerol (dioctadecanoyl, n-C18:0) ⇌ Cardiolipin (tetraoctadecanoyl, n-C18:0) + Glycerol  (periplasm)

73. Cardiolipin hydrolase (periplasm, n-C18:0)
   Cardiolipin (tetraoctadecanoyl, n-C18:0) + H2O → H+ + 1,2-dioctadecanoyl-sn-glycerol 3-phosphate + Phosphatidylglycerol (dioctadecanoyl, n-C18:0)  (periplasm)

74. Phosphatidate phosphatase (periplasmic, n-C18:0)
   H2O + 1,2-dioctadecanoyl-sn-glycerol 3-phosphate → 1,2-Diacyl-sn-glycerol (dioctadecanoyl, n-C18:0) + Phosphate  (periplasm)

75. Cardiolipin synthase (periplasmic, n-C18:1)
   2 Phosphatidylglycerol (dioctadec-11-enoyl, n-C18:1) ⇌ Cardiolipin (tetraoctadec-11-enoyl, n-C18:1) + Glycerol  (periplasm)

76. Cardiolipin hydrolase (periplasm, n-C18:1)
   Cardiolipin (tetraoctadec-11-enoyl, n-C18:1) + H2O → H+ + 1,2-dioctadec-11-enoyl-sn-glycerol 3-phosphate + Phosphatidylglycerol (dioctadec-11-enoyl, n-C18:1)  (periplasm)

77. Phosphatidate phosphatase (periplasmic, n-C18:1)
   H2O + 1,2-dioctadec-11-enoyl-sn-glycerol 3-phosphate → 1,2-Diacyl-sn-glycerol (dioctadec-11-enoyl, n-C18:1) + Phosphate  (periplasm)

78. Phosphatidylglycerol phosphate phosphatase (periplasm, n-C14:0)
   H2O + Phosphatidylglycerophosphate (ditetradecanoyl, n-C14:0) → Phosphatidylglycerol (ditetradecanoyl, n-C14:0) + Phosphate  (periplasm)

79. Phosphatidylglycerol phosphate phosphatase (periplasm, n-C16:0), EC 3.1.3.27
   H2O + Phosphatidylglycerophosphate (dihexadecanoyl, n-C16:0) → Phosphatidylglycerol (dihexadecanoyl, n-C16:0) + Phosphate  (periplasm)

80. Phosphatidylglycerol phosphate phosphatase (periplasm, n-C16:1), EC 3.1.3.27
   H2O + Phosphatidylglycerophosphate (dihexadec-9-enoyl, n-C16:1) → Phosphatidylglycerol (dihexadec-9-enoyl, n-C16:1) + Phosphate  (periplasm)

81. Phosphatidylglycerol phosphate phosphatase (periplasm, n-C18:0), EC 3.1.3.27
   H2O + Phosphatidylglycerophosphate (dioctadecanoyl, n-C18:0) → Phosphatidylglycerol (dioctadecanoyl, n-C18:0) + Phosphate  (periplasm)

82. Phosphatidylglycerol phosphate phosphatase (periplasm, n-C18:1), EC 3.1.3.27
   H2O + Phosphatidylglycerophosphate (dioctadec-11-enoyl, n-C18:1) → Phosphatidylglycerol (dioctadec-11-enoyl, n-C18:1) + Phosphate  (periplasm)

83. Phospholipase A1 (phosphatidylethanolamine, n-C12:0) (periplasm)
   H2O + Phosphatidylethanolamine (didodecanoyl, n-C12:0) → 2-Acyl-sn-glycero-3-phosphoethanolamine (n-C12:0) + Dodecanoate (n-C12:0) + H+  (periplasm)

84. Phospholipase A1 (phosphatidylethanolamine, n-C14:0) (periplasm)
   H2O + Phosphatidylethanolamine (ditetradecanoyl, n-C14:0) → 2-Acyl-sn-glycero-3-phosphoethanolamine (n-C14:0) + H+ + Tetradecanoate (n-C14:0)  (periplasm)

85. Phospholipase A1 (phosphatidylethanolamine, n-C14:1) (periplasm)
   H2O + Phosphatidylethanolamine (ditetradec-7-enoyl, n-C14:1) → 2-Acyl-sn-glycero-3-phosphoethanolamine (n-C14:1) + H+ + Tetradecenoate (n-C14:1)  (periplasm)

86. Phospholipase A1 (phosphatidylethanolamine, n-C16:0) (periplasm), EC 3.1.1.32
   H2O + Phosphatidylethanolamine (dihexadecanoyl, n-C16:0) → 2-Acyl-sn-glycero-3-phosphoethanolamine (n-C16:0) + H+ + Hexadecanoate (n-C16:0)  (periplasm)

87. Phospholipase A1 (phosphatidylethanolamine, n-C16:1) (periplasm)
   H2O + Phosphatidylethanolamine (dihexadec-9enoyl, n-C16:1) → 2-Acyl-sn-glycero-3-phosphoethanolamine (n-C16:1) + H+ + Hexadecenoate (n-C16:1)  (periplasm)

88. Phospholipase A1 (phosphatidylethanolamine, n-C18:0) (periplasm), EC 3.1.1.32
   H2O + Phosphatidylethanolamine (dioctadecanoyl, n-C18:0) → 2-Acyl-sn-glycero-3-phosphoethanolamine (n-C18:0) + H+ + Octadecanoate (n-C18:0)  (periplasm)

89. Phospholipase A1 (phosphatidylethanolamine, n-C18:1) (periplasm)
   H2O + Phosphatidylethanolamine (dioctadec-11-enoyl, n-C18:1) → 2-Acyl-sn-glycero-3-phosphoethanolamine (n-C18:1) + H+ + Octadecenoate (n-C18:1)  (periplasm)

90. Phospholipase A1 (phosphatidylglycerol, n-C14:1) (periplasm)
   H2O + Phosphatidylglycerol (ditetradec-7-enoyl, n-C14:1) → 2-Acyl-sn-glycero-3-phosphoglycerol (n-C14:1) + H+ + Tetradecenoate (n-C14:1)  (periplasm)

91. Sulfite reductase
   5 H+ + 3 Nicotinamide adenine dinucleotide - reduced + Sulfite → 3 H2O + Hydrogen sulfide + 3 Nicotinamide adenine dinucleotide  (cytosol)

92. CDP-Diacylglycerol pyrophostatase (n-C14:1), EC 3.6.1.26
   CDP-1,2-ditetradec-7-enoylglycerol + H2O → CMP + 2 H+ + 1,2-ditetradec-7-enoyl-sn-glycerol 3-phosphate  (cytosol)

93. CDP-diacylglycerol synthetase (n-C14:1), EC 2.7.7.41
   CTP + H+ + 1,2-ditetradec-7-enoyl-sn-glycerol 3-phosphate → CDP-1,2-ditetradec-7-enoylglycerol + Diphosphate  (cytosol)
   Genes: WP_090039343.1

Genes: WP_090041761.1, WP_090042663.1, WP_090038188.1, WP_090039319.1, WP_090039343.1, WP_090042140.1, WP_090039610.1, WP_090040842.1, WP_090041925.1, WP_090039305.1, WP_090042674.1, WP_090042658.1